Pyridoxal 5'-phosphate salvage in Saliniradius amylolyticus

Class: Cofactor metabolism. Proteins placed by automatic annotation (unreviewed entries).

Sub-pathway: pyridoxal 5'-phosphate from pyridoxine 5'-phosphate
Step 1 of 1: pyridoxal 5'-phosphate synthase (EC 1.4.3.5). Genes: pdxH (HMF8227_00909, A0A2S2E185)
  pyridoxine 5'-phosphate + O2 = pyridoxal 5'-phosphate + H2O2 [RHEA:15149]
  pyridoxamine 5'-phosphate + O2 + H2O = pyridoxal 5'-phosphate + H2O2 + NH4(+) [RHEA:15817]
